UMP biosynthesis via de novo pathway in Massilia cellulosiltytica

Class: Pyrimidine metabolism. Proteins placed by automatic annotation (unreviewed entries).

Sub-pathway: (S)-dihydroorotate from bicarbonate
Step 1 of 3: carbamoyl-phosphate synthase (glutamine-hydrolyzing) (EC 6.3.5.5); glutaminase (EC 3.5.1.2). Genes: carA (GPY61_11300, A0A7X3FYQ8), carA (GPY61_18710, A0A7X3K8X5)
  hydrogencarbonate + L-glutamine + 2 ATP + H2O = carbamoyl phosphate + L-glutamate + 2 ADP + phosphate + 2 H(+) [RHEA:18633]
  L-glutamine + H2O = L-glutamate + NH4(+) [RHEA:15889]
Step 1 of 3: carbamoyl-phosphate synthase (glutamine-hydrolyzing) (EC 6.3.5.5); carbamoyl-phosphate synthase (ammonia) (EC 6.3.4.16). Genes: carB (GPY61_11305, A0A7X3FZ84), carB (GPY61_18705, A0A7X3K9E3)
  hydrogencarbonate + L-glutamine + 2 ATP + H2O = carbamoyl phosphate + L-glutamate + 2 ADP + phosphate + 2 H(+) [RHEA:18633]
  hydrogencarbonate + NH4(+) + 2 ATP = carbamoyl phosphate + 2 ADP + phosphate + 2 H(+) [RHEA:18029]
Step 2 of 3: aspartate carbamoyltransferase (EC 2.1.3.2). Genes: pyrB (GPY61_15070, A0A7X3G062)
  carbamoyl phosphate + L-aspartate = N-carbamoyl-L-aspartate + phosphate + H(+) [RHEA:20013]
Step 3 of 3: dihydroorotase (EC 3.5.2.3). Genes: pyrC (GPY61_06645, A0A7X3FX17), pyrC (GPY61_31110, A0A7X3G655)
  (S)-dihydroorotate + H2O = N-carbamoyl-L-aspartate + H(+) [RHEA:24296]

Sub-pathway: orotate from (S)-dihydroorotate (quinone route)
Step 1 of 1: dihydroorotate dehydrogenase (quinone) (EC 1.3.5.2). Genes: pyrD (GPY61_13255, A0A7X3FZQ8)
  (S)-dihydroorotate + a quinone = orotate + a quinol [RHEA:30187]

Sub-pathway: UMP from orotate
Step 1 of 2: orotate phosphoribosyltransferase (EC 2.4.2.10). Genes: pyrE (GPY61_19155, A0A7X3K9H7)
  orotidine 5'-phosphate + diphosphate = orotate + 5-phospho-alpha-D-ribose 1-diphosphate [RHEA:10380]
Step 2 of 2: orotidine-5'-phosphate decarboxylase (EC 4.1.1.23). Genes: pyrF (GPY61_28665, A0A7X3G577)
  orotidine 5'-phosphate + H(+) = UMP + CO2 [RHEA:11596]

Not placed at a step:
Member. Genes: pyrD (GPY61_06655, A0A7X3FX60)
  (S)-dihydroorotate + A = orotate + AH2 [RHEA:18073]
